Xylan Metabolism in Vibrio diazotrophicus NBRC 103148
Subsystem of EMBL GEMs Vibrio diazotrophicus NBRC 103148, a genome-scale metabolic model of Vibrio diazotrophicus NBRC 103148. It holds 6 reactions and 3 genes.
The model file names no subsystems; reactions are grouped by the subsystem or pathway that their identifiers have in BiGG, VMH, KEGG or MetaCyc, so a group may be only a fragment of its pathway.

reaction | equation | compartment | EC | gene rule | PMID
Alpha-glucuronidase, de-branching xylan | H2O + Xylan (4 backbone units, 1 glcur side chain) ⇌ D-Glucuronate + Xylotetraose | cytosol | - | - | -
Exo-xylosidase | 3 H2O + Xylotetraose ⇌ 4 D-Xylose | cytosol | - | AAGA51_RS18260 [WP_042483271_1] or AAGA51_RS06555 [WP_042488637_1] | -
Exo-xylosidase | 2 H2O + Xylotriose ⇌ 3 D-Xylose | cytosol | - | AAGA51_RS18260 [WP_042483271_1] or AAGA51_RS06555 [WP_042488637_1] | -
Exo-xylosidase | H2O + Xylobiose ⇌ 2 D-Xylose | cytosol | - | AAGA51_RS18260 [WP_042483271_1] or AAGA51_RS06555 [WP_042488637_1] | -
Xylanase (endo-acting) (extracellular) | H2O + Xylan (12 backbone units, 3 glcur side chain) → Xylan (4 backbone units, 1 glcur side chain) + Xylan (8 backbone units, 2 glcur side chain) | extracellular space | - | AAGA51_RS18270 [WP_042483267_1] | -
Xylanase (endo-acting) (extracellular) | H2O + Xylan (8 backbone units, 2 glcur side chain) → 2 Xylan (4 backbone units, 1 glcur side chain) | extracellular space | - | AAGA51_RS18270 [WP_042483267_1] | -